Organism: Algoriphagus ornithinivorans. Proteins placed by automatic annotation (unreviewed entries).

Sub-pathway: L-alanine and anthranilate from L-kynurenine
Step 1 of 1: kynureninase (EC 3.7.1.3). Genes: kynU (SAMN04488519_105134, A0A1I5G0D1)
  L-kynurenine + H2O = anthranilate + L-alanine + H(+) [RHEA:16813]
  3-hydroxy-L-kynurenine + H2O = 3-hydroxyanthranilate + L-alanine + H(+) [RHEA:25143]

Pathway: L-kynurenine degradation (amino-acid degradation) in Algoriphagus ornithinivorans.
